One subsystem of 16bestgem Ectocarpus fasciculatus MALE, a genome-scale metabolic model of Ectocarpus fasciculatus: 3 reactions and 8 genes.

1. oxoglutarate dehydrogenase (succinyl-transferring)
   2-oxoglutarate + a [2-oxoglutarate dehydrogenase E2 protein] N6-lipoyl-L-lysine + H+ => a [2-oxoglutarate dehydrogenase E2 protein] N6-S-succinyldihydrolipoyl-L-lysine + CO2  (cytosol)
   Genes: (E_fasciculatus_M_contig264_8830_1) or (E_fasciculatus_M_contig208_6879_1) or (E_fasciculatus_M_contig31_10416_1) or (E_fasciculatus_M_contig176_5208_1)

2. dihydrolipoamide S-succinyltransferase
   CoA + a [2-oxoglutarate dehydrogenase E2 protein] N6-S-succinyldihydrolipoyl-L-lysine => succinyl-CoA + a [2-oxoglutarate dehydrogenase E2 protein] N6-dihydrolipoyl-L-lysine  (cytosol)
   Genes: (E_fasciculatus_M_contig162_4639_1) or (E_fasciculatus_M_contig208_6879_1)

3. RXN-7716
   a [2-oxoglutarate dehydrogenase E2 protein] N6-dihydrolipoyl-L-lysine + NAD+ => NADH + H+ + a [2-oxoglutarate dehydrogenase E2 protein] N6-lipoyl-L-lysine  (cytosol)
   Genes: (E_fasciculatus_M_contig31_10416_1) or (E_fasciculatus_M_contig224_7527_1) or (E_fasciculatus_M_contig3_9990_1) or (E_fasciculatus_M_contig37_11599_1)

Subsystem: 2-oxoglutarate decarboxylation to succinyl-CoA